# Cobalamin transport and metabolism - Phaeobacter gallaeciensis DSM 26640
KEGG pathway pgd04980
Organism: Phaeobacter gallaeciensis DSM 26640 (Prokaryotes > Bacteria > Alphaproteobacteria > Phaeobacter)
Genes are placed on KEGG's reference pathway by orthology. The organism may not use every step.
Class: Organismal Systems > Digestive system

## Interactions and regulation (reference wiring, genes placed by orthology)
- Gal_00260 [MMAB] activates Cob(II)alamin by binding.
- Cobamide coenzyme activates Gal_01249 [MUT].
- Cobamide coenzyme binds Gal_00974 [MMAA].
- Gal_00974 [MMAA] binds Gal_01249 [MUT].

## Genes
- Gal_00260: ATP:cob(I)alamin adenosyltransferase [K00798; EC 2.5.1.17]
- Gal_00974: LAO/AO transport system ATPase [K07588; EC 3.6.5.-]
- Gal_01249: methylmalonyl-CoA mutase methylmalonyl-CoA mutase [K01847; EC 5.4.99.2]
- Gal_01739: Pterin binding protein enzyme [K00548; EC 2.1.1.13]
- Gal_02067: Methionine synthase I (cobalamin-dependent), methyltransferase domain protein [K00548; EC 2.1.1.13]
